A KEGG organism pathway
Organism: Plasmodium cynomolgi (Eukaryotes > Protists > Alveolates > Apicomplexans)
The steps and any description are KEGG's general ones. This genome's genes are matched to them by orthology.

Interactions and regulation (reference wiring, genes placed by orthology):
The complex of PCYB_072610 [BLM] + PCYB_121660 [TOP3] binds PCYB_031730 [RFA1]/PCYB_127300 [RPA3].

Genes:
PCYB_091440: DNA repair protein RAD51 [K04482]
PCYB_092390: DNA mismatch repair enzyme [K08734]
PCYB_022120: DNA mismatch repair protein PMS2 [K10858]
PCYB_121660: DNA topoisomerase III alpha [K03165; EC 5.6.2.1]
PCYB_072610: DNA helicase [K10901; EC 5.6.2.4]
PCYB_031730: replication factor a protein [K07466]
PCYB_127300: hypothetical protein [K10740]
PCYB_111170: DNA repair endonuclease [K10848; EC 3.1.-.-]
PCYB_042680: ERCC1 nucleotide excision repair protein [K10849]

Name of this pathway: Fanconi anemia pathway - Plasmodium cynomolgi
KEGG pathway pcy03460
Class: Genetic Information Processing > Replication and repair
